Menaquinone biosynthesis in Brevibacterium rongguiense

Class: Quinol/quinone metabolism. Proteins placed by automatic annotation (unreviewed entries).

Sub-pathway: menaquinol from 1,4-dihydroxy-2-naphthoate
Step 1 of 2: 1,4-dihydroxy-2-naphthoate polyprenyltransferase (EC 2.5.1.74). Genes: menA (GSY69_07965, A0A6N9H8R1)
  an all-trans-polyprenyl diphosphate + 1,4-dihydroxy-2-naphthoate + H(+) = a 2-demethylmenaquinol + CO2 + diphosphate [RHEA:26478]
Step 2 of 2: demethylmenaquinone methyltransferase (EC 2.1.1.163). Genes: menG (GSY69_12145, A0A6N9H9G3)
  a 2-demethylmenaquinol + S-adenosyl-L-methionine = a menaquinol + S-adenosyl-L-homocysteine + H(+) [RHEA:42640]

Not placed at a step:
Member: o-succinylbenzoate synthase (EC 4.2.1.113). Genes: menC (GSY69_07950, A0A6N9H7H0)
  (1R,6R)-6-hydroxy-2-succinyl-cyclohexa-2,4-diene-1-carboxylate = 2-succinylbenzoate + H2O [RHEA:10196]
Member: 2-succinyl-5-enolpyruvyl-6-hydroxy-3-cyclohexene-1-carboxylic-acid synthase (EC 2.2.1.9). Genes: menD (GSY69_12120, A0A6N9HAU4)
  isochorismate + 2-oxoglutarate + H(+) = 5-enolpyruvoyl-6-hydroxy-2-succinyl-cyclohex-3-ene-1-carboxylate + CO2 [RHEA:25593]
Member: 1,4-dihydroxy-2-naphthoyl-CoA synthase (EC 4.1.3.36). Genes: menB (GSY69_07955, A0A6N9H793)
  2-succinylbenzoyl-CoA + H(+) = 1,4-dihydroxy-2-naphthoyl-CoA + H2O [RHEA:26562]
Other members. Genes: menC (GSY69_13260, A0A6N9HAZ0)
